Complex: Predicted complex DGKD-DGKG-DGKH-DHTKD1 and others
Organism: Homo sapiens
Complex Portal accession: CPX-24767

Components:
1. DGKG (Diacylglycerol kinase gamma, UniProt P49619)
2. DGKD (Diacylglycerol kinase delta, UniProt Q16760)
3. DGKH (Diacylglycerol kinase eta, UniProt Q86XP1)
4. FBXW8 (F-box/WD repeat-containing protein 8, UniProt Q8N3Y1)
5. TTC29 (Tetratricopeptide repeat protein 29, UniProt Q8NA56)
6. ZC2HC1A (Zinc finger C2HC domain-containing protein 1A, UniProt Q96GY0)
7. DHTKD1 (2-oxoadipate dehydrogenase complex component E1, UniProt Q96HY7)

hu.MAP: huMAP3_13625.1
Evidence: machine learning method evidence used in automatic assertion (ECO:0008004)